Protein homeostasis > ubiquitin-proteasome system > N-degron pathways > Arg/N-degron pathway > N-terminal modification
Eragrostis curvula, MapMan bin assignment (PLAZA 5.0)

Identifier: 19.2.1.2.1
Parent bin: Protein homeostasis > ubiquitin-proteasome system > N-degron pathways > Arg/N-degron pathway
Child terms with annotated genes: Protein homeostasis > ubiquitin-proteasome system > N-degron pathways > Arg/N-degron pathway > N-terminal modification > cysteine oxidase (PCO) (18); Protein homeostasis > ubiquitin-proteasome system > N-degron pathways > Arg/N-degron pathway > N-terminal modification > arginyl-tRNA-protein transferase (ATE) (1); Protein homeostasis > ubiquitin-proteasome system > N-degron pathways > Arg/N-degron pathway > N-terminal modification > Nt-glutamine amidase (NTAQ) (1); Protein homeostasis > ubiquitin-proteasome system > N-degron pathways > Arg/N-degron pathway > N-terminal modification > Nt-asparagine amidase (NTAN) (1)

Protein homeostasis > ubiquitin-proteasome system > N-degron pathways > Arg/N-degron pathway > N-terminal modification > cysteine oxidase (PCO) (18):
EJB05_05348, EJB05_05352, EJB05_05390, EJB05_48627, EJB05_05389, EJB05_42562, EJB05_40066, EJB05_16917, EJB05_16082, EJB05_16125, EJB05_42582, EJB05_52594, EJB05_55632, EJB05_00209, EJB05_16083, EJB05_48637, EJB05_31108, EJB05_05360

Protein homeostasis > ubiquitin-proteasome system > N-degron pathways > Arg/N-degron pathway > N-terminal modification > arginyl-tRNA-protein transferase (ATE) (1):
EJB05_35781

Protein homeostasis > ubiquitin-proteasome system > N-degron pathways > Arg/N-degron pathway > N-terminal modification > Nt-glutamine amidase (NTAQ) (1):
EJB05_35363

Protein homeostasis > ubiquitin-proteasome system > N-degron pathways > Arg/N-degron pathway > N-terminal modification > Nt-asparagine amidase (NTAN) (1):
EJB05_41581
